# RNA biosynthesis > RNA polymerase II-dependent transcription > RNA polymerase-II assembly and nuclear import > nuclear import factor (GPN1/QQT2)

Organism: Quercus lobata
Source: MapMan bin assignment (PLAZA 5.0)

Genes assigned to this bin (2):
- LOC115950078 (GPN-loop GTPase QQT2-like)
- LOC115987620 (GPN-loop GTPase QQT2-like)

Identifier: 15.3.1.3
Parent bin: RNA biosynthesis > RNA polymerase II-dependent transcription > RNA polymerase-II assembly and nuclear import
